Organism: Bos taurus
Category: Protein Pathway
Propagated by homology from SMP0112609

## Reactions
1. Adenosine triphosphate + tRNA(Pro) + L-Proline => Adenosine monophosphate + L-Prolyl-tRNA(Pro) + Pyrophosphate; enzyme: Bifunctional glutamate/proline--tRNA ligase (EPRS1); EC 6.1.1.17; in Cytoplasm
2. L-Prolyl-tRNA(Pro) + Large 60S Ribosomal Subunit (Bos taurus)_Small 40S Ribosomal Subunit (Bos taurus)_mRNA (RPS16, RPS3A, RPSA, RPS11, RPS28, RPS2, RPS20, RPS8, RPS4X, RPS10, RPS23, RPS21, RPS7, RPS3, RPS9, RPS19, RPS25, RPS6, RPS18, RPS26, RPS24, RPS17, RPS5, RPS13, RPS15A, RPS29, RPS15, FAU, RPS27, RACK1, RPS12, RPL39, RPL4, RPL17, RPL28, RPL18A, RPL27, RPL27A, RPLP2, RPLP0, RPL36A, RPL18, RPL10A, RPL23, RPL36, RPL13, RPLP1, RPL35, RPL9, RPL24, RPL29, RPL35A, RPL10, RPL32, RPL37, RPL22, RPL7A, RPL14, RPL6, RPL21, RPL8, RPL13A, RPL37A, RPL15, RPL34, RPL11, RPL7, RPL12, UBA52, RPL19, RPL30, RPL3, RPL23A, RPL38, RPL5, RPL31, RPL26) => L-Prolyl-tRNA(Pro)_Large 60S Ribosomal Subunit (Bos taurus)_Small 40S Ribosomal Subunit (Bos taurus)_mRNA (RPS16, RPS3A, RPSA, RPS11, RPS28, RPS2, RPS20, RPS8, RPS4X, RPS10, RPS23, RPS21, RPS7, RPS3, RPS9, RPS19, RPS25, RPS6, RPS18, RPS26, RPS24, RPS17, RPS5, RPS13, RPS15A, RPS29, RPS15, FAU, RPS27, RACK1, RPS12, RPL39, RPL4, RPL17, RPL28, RPL18A, RPL27, RPL27A, RPLP2, RPLP0, RPL36A, RPL18, RPL10A, RPL23, RPL36, RPL13, RPLP1, RPL35, RPL9, RPL24, RPL29, RPL35A, RPL10, RPL32, RPL37, RPL22, RPL7A, RPL14, RPL6, RPL21, RPL8, RPL13A, RPL37A, RPL15, RPL34, RPL11, RPL7, RPL12, UBA52, RPL19, RPL30, RPL3, RPL23A, RPL38, RPL5, RPL31, RPL26); in Cytoplasm

## Linked pathways
Arginine and Proline Metabolism (SMP0087178) via L-Proline

## Proteins
40S ribosomal protein S8 (RPS8, Q5E958); 40S ribosomal protein S7 (RPS7, A6H769); 40S ribosomal protein S9 (RPS9, A6QLG5); 40S ribosomal protein S6 (RPS6, Q5E995); 40S ribosomal protein S12 (RPS12, Q76I81); 40S ribosomal protein S13 (RPS13, Q56JX8); 40S ribosomal protein S11 (RPS11, Q3T0V4); 40S ribosomal protein S10 (RPS10, Q3T0F4); 60S ribosomal protein L10a (RPL10A, Q5E9E6); 60S ribosomal protein L9 (RPL9, Q3SYR7); 40S ribosomal protein S2 (RPS2, O18789); 60S ribosomal protein L8 (RPL8, Q3T0S6); 60S ribosomal protein L12 (RPL12, P61284); 40S ribosomal protein S5 (RPS5, Q5E988); 60S ribosomal protein L13a (RPL13A, Q3SZ90); 40S ribosomal protein S3 (RPS3, Q3T169); 60S ribosomal protein L11 (RPL11, Q3T087); 40S ribosomal protein S4 (RPS4X, P79103); 60S ribosomal protein L10 (RPL10, Q9XSI3); 40S ribosomal protein S3a (RPS3A, Q56JV9); 60S ribosomal protein L15 (RPL15, Q5EAD6); 60S ribosomal protein L14 (RPL14, Q3T0U2); 60S ribosomal protein L13 (RPL13, Q56JZ1); Similar to ribosomal protein L21 (RPL21, Q861S4); 60S ribosomal protein L18a (RPL18A, Q3T003); 60S ribosomal protein L17 (RPL17, Q3T025); 60S ribosomal protein L19 (RPL19, Q3T0W9); 60S ribosomal protein L18 (RPL18, Q5E973); 60S ribosomal protein L37 (RPL37, P79244); 60S ribosomal protein L36 (RPL36, Q3T171); 40S ribosomal protein S30 (FAU, P62866); 60S ribosomal protein L36a (RPL36A, Q3SZ59); 40S ribosomal protein S29 (RPS29, P62276); 60S ribosomal protein L37a (RPL37A, Q3MIC0); 40S ribosomal protein SA (RPSA, P26452); Glutamyl-prolyl-tRNA synthetase (EPRS1, G3X6L9); 60S ribosomal protein L39 (RPL39, Q3T051); Ubiquitin-60S ribosomal protein L40 (UBA52, P63048); 60S ribosomal protein L38 (RPL38, Q32PB9); Receptor of activated protein C kinase 1 (RACK1, P63243); 60S ribosomal protein L3 (RPL3, P39872); 60S acidic ribosomal protein P2 (RPLP2, P42899); 60S acidic ribosomal protein P1 (RPLP1, Q56K14); 60S ribosomal protein L4 (RPL4, Q58DW0); 60S acidic ribosomal protein P0 (RPLP0, Q95140); 60S ribosomal protein L7a (RPL7A, Q2TBQ5); 60S ribosomal protein L6 (RPL6, Q58DQ3); 60S ribosomal protein L7 (RPL7, Q58DT1); 60S ribosomal protein L5 (RPL5, Q58DW5); 40S ribosomal protein S16 (RPS16, Q3T0X6); 60S ribosomal protein L23 (RPL23, Q3T057); 60S ribosomal protein L23a (RPL23A, Q24JY1); 40S ribosomal protein S15a (RPS15A, Q76I82); 60S ribosomal protein L24 (RPL24, Q862I1); 40S ribosomal protein S15 (RPS15, Q56K10); Ribosomal protein L22 (RPL22, F1N301); Similar to ribosomal protein S14 (Q862B7); 60S ribosomal protein L27 (RPL27, P61356); 40S ribosomal protein S20 (RPS20, Q3ZBH8); 60S ribosomal protein L26 (RPL26, P61257); 40S ribosomal protein S17 (RPS17, A5PK63); 40S ribosomal protein S19 (RPS19, Q32PD5); 60S ribosomal protein L27a (RPL27A, Q56K03); 40S ribosomal protein S18 (RPS18, Q3T0R1); 60S ribosomal protein L31 (RPL31, Q56JX3); 40S ribosomal protein S21 (RPS21, Q32PB8); 60S ribosomal protein L28 (RPL28, Q3T0L7); 60S ribosomal protein L30 (RPL30, Q3T0D5); 40S ribosomal protein S24 (RPS24, Q56JU9); 60S ribosomal protein L29 (RPL29, Q58DW3); 40S ribosomal protein S23 (RPS23, Q3T199); 60S ribosomal protein L35 (RPL35, Q3MHM7); 40S ribosomal protein S28 (RPS28, Q56JX6); 40S ribosomal protein S26 (RPS26, Q56JV1); 60S ribosomal protein L32 (RPL32, Q3SZQ6); 60S ribosomal protein L35a (RPL35A, Q56JY1); 40S ribosomal protein S27 (RPS27, Q2KHT7); Ribosomal protein L34 (RPL34, F1ML72); 40S ribosomal protein S25 (RPS25, Q56JX5)

## Metabolites
Adenosine monophosphate; Adenosine triphosphate; L-Proline; Pyrophosphate

## Description
Protein synthesis is an essential life process that builds the important large amino acid macromolecules that function as enzymes, antibodies, and cellular structural components. Although synthesis begins with the transcription of DNA into RNA, this pathway depicts the reactions that occur during translation. Transcribed messenger RNA (mRNA), which contains the genetic code to direct protein synthesis, is transported out of the nucleus and becomes bound to ribosomes in the cytoplasm or endoplasmic reticulum. The amino acids required to assemble polypeptide chains are delivered to the ribosomes using transfer RNA (tRNA). Each tRNA molecule has both a binding site for a specific amino acid and a three-nucleotide sequence called the anticodon that forms three complementary base pairs with an mRNA codon. Charging or loading the appropriate amino acid onto its tRNA is carried out by an aminoacyl-tRNA synthetase (aaRS or ARS), also called tRNA-ligase. This enzyme catalyzes the esterification of an amino acid to one of all its compatible tRNAs to form an aminoacyl-tRNA. Each of the twenty amino acids has a corresponding aa-tRNA made by a specific aminoacyl-tRNA synthetase. Ribosomes match the anticodons of the charged tRNA molecules with successive codons of the mRNA. After a match is found, the ribosome transfers the amino acid from the matching tRNA onto the growing peptide chain via a reaction termed peptide condensation, and the tRNAs, no longer carrying amino acids, are released.

## References
PMID 10684968, PMID 7948030, PMID 16305752, PMID 10841175, PMID 12658628, PMID 19393038, PMID 7588717, PMID 1170880, PMID 6254502

Pathway: Protein Synthesis: Proline (SMP0119407, PW120630)